Organism: Selaginella moellendorffii
Source: MapMan bin assignment (PLAZA 5.0)

Genes assigned to this bin (1):
- SMO347G0520

MapMan bin: Solute transport > carrier-mediated transport > BART superfamily > BASS family > small solute transporter (BASS)
Identifier: 24.2.5.1.2
Parent bin: Solute transport > carrier-mediated transport > BART superfamily > BASS family
